Organism: Aegilops tauschii
Source: MapMan bin assignment (PLAZA 5.0)

Genes assigned to this bin (1):
- AET1Gv20510600

MapMan bin: RNA biosynthesis > organelle machinery > RNA polymerase activities > plastid-encoded RNA polymerase (PEP) complex > regulatory co-factor components > component TAC18
Identifier: 15.6.1.2.3.8
Parent bin: RNA biosynthesis > organelle machinery > RNA polymerase activities > plastid-encoded RNA polymerase (PEP) complex > regulatory co-factor components
